Organism: Acidithiobacillus ferrooxidans. Proteins placed by automatic annotation (unreviewed entries).

Sub-pathway: GMP from XMP (L-Gln route)
Step 1 of 1: GMP synthase (glutamine-hydrolyzing) (EC 6.3.5.2). Genes: guaA (A4H96_03050, A0A179BND7), guaA (DN052_00550, A0A2W1KGP0)
  XMP + L-glutamine + ATP + H2O = GMP + L-glutamate + AMP + diphosphate + 2 H(+) [RHEA:11680]

Pathway: GMP biosynthesis (purine metabolism) in Acidithiobacillus ferrooxidans.
